Polyamine metabolism > putrescine biosynthesis > plastidial/nuclear pathway > agmatine iminohydrolase
Medicago truncatula, MapMan bin assignment (PLAZA 5.0)

Identifier: 8.1.1.2
Parent bin: Polyamine metabolism > putrescine biosynthesis > plastidial/nuclear pathway

Genes assigned to this bin (2):
- Medtr4g112810
- Medtr4g110140
